Coenzyme metabolism > chlorophyll metabolism > chlorophyll biosynthesis > protochlorophyllide oxidoreductase (POR) activities > light-dependent POR
Triticum aestivum, MapMan bin assignment (PLAZA 5.0)

Identifier: 7.13.1.4.1
Parent bin: Coenzyme metabolism > chlorophyll metabolism > chlorophyll biosynthesis > protochlorophyllide oxidoreductase (POR) activities

Genes assigned to this bin (7):
- LOC123047417 (protochlorophyllide reductase A, chloroplastic)
- LOC123047424 (protochlorophyllide reductase B, chloroplastic)
- LOC123055219 (protochlorophyllide reductase A, chloroplastic-like)
- LOC123122747 (protochlorophyllide reductase B, chloroplastic)
- LOC123181244 (protochlorophyllide reductase B, chloroplastic)
- LOC123191057 (protochlorophyllide reductase A, chloroplastic-like)
- TraesCS2D03G1257500
